One subsystem of 2509433.3 (emmamglass/ProbioticsAndWomensHealth), a genome-scale metabolic model of Senegalimassilia faecalis: 3 reactions and 4 genes.
The model file names no subsystems; reactions are grouped by the subsystem or pathway that their identifiers have in BiGG, VMH, KEGG or MetaCyc, so a group may be only a fragment of its pathway.
Gene identifiers with a prefix, such as theu:HPC62_18380, appear to be sequence matches in KEGG and can belong to other species.

reaction | equation | compartment | EC | gene rule | PMID
1,4-alpha-D-Glucan:orthophosphate alpha-D-glucosyltransferase | Amylose + Glucose-1-phosphate <-> Starch + Phosphate | cytosol | 2.4.1.1 | theu:HPC62_18380 | -
beta-D-Glucose 1-phosphate 1,6-phosphomutase | beta-D-Glucose 1-phosphate <-> beta-D-Glucose 6-phosphate | cytosol | 5.4.2.6 | aarg:Aargi30884_05980 | -
UDP glucuronic epimerase | UDPglucuronate <-> UDPgalacturonate | cytosol | 5.1.3.6 | deo:CAY53_10930 or fpr:FP2_31550 | -

Genes: theu:HPC62_18380, aarg:Aargi30884_05980, deo:CAY53_10930, fpr:FP2_31550

Subsystem: Starch and sucrose metabolism